# Integrated stress response (ISR) signaling pathway - Enterococcus thailandicus
KEGG pathway eth04156
Organism: Enterococcus thailandicus (Prokaryotes > Bacteria > Bacilli > Enterococcus)
Derived from the reference map by orthology, which does not show that the pathway is active here.
Class: Cellular Processes > Cell growth and death

## Genes
  CK496_11480: tRNA-Met [K14230]
  CK496_11510: tRNA-Met [K14230]
  CK496_11520: tRNA-Met [K14230]
  CK496_11525: tRNA-Met [K14230]
  CK496_05040: molecular chaperone DnaK [K04043]
  groL (CK496_10665): chaperonin GroEL [K04077; EC 5.6.1.7]
